Organism: Equus caballus

Ligands in cell-cell communication lists:
AGRP: listed by ConnectomeDB2025; inferred from the human pair; PMID 9892020
ASIP (Agouti-signaling protein): listed by ConnectomeDB2025; inferred from the human pair; PMID 9058374
POMC: listed by ConnectomeDB2025; inferred from the human pair; PMID 11785979, 7774675, 8185570

Receptor: MC5R